Organism: Leptospira interrogans serovar Lai 56601, genome GCF_000092565.1 (Spirochaetota); 9 of 16 orthologous groups of one pathway present.

- RsmA, 16S rRNA A1518 and A1519 N6-dimethyltransferase RsmA/KsgA/DIM1 (COG0030; EC 2.1.1.182): LA_RS01770 (WP_000098504.1, 301 aa)
  adenosine(1518)/adenosine(1519) in 16S rRNA + 4 S-adenosyl-L-methionine = N(6)-dimethyladenosine(1518)/N(6)-dimethyladenosine(1519) in 16S rRNA + 4 S-adenosyl-L-homocysteine + 4 H(+)
- RsmD, 16S rRNA G966 N2-methylase RsmD (COG0742; EC 2.1.1.171): LA_RS03475 (WP_000698127.1, 188 aa)
  guanosine(966) in 16S rRNA + S-adenosyl-L-methionine = N(2)-methylguanosine(966) in 16S rRNA + S-adenosyl-L-homocysteine + H(+)
- RsmE, 16S rRNA U1498 N3-methylase RsmE (COG1385; EC 2.1.1.193): LA_RS08215 (WP_000656570.1, 230 aa), LA_RS08550 (WP_001050394.1, 258 aa)
  uridine(1498) in 16S rRNA + S-adenosyl-L-methionine = N(3)-methyluridine(1498) in 16S rRNA + S-adenosyl-L-homocysteine + H(+)
- RsmG, 16S rRNA G527 N7-methylase RsmG (COG0357; EC 2.1.1.170): LA_RS17710 (WP_001153932.1, 254 aa)
  guanosine(527) in 16S rRNA + S-adenosyl-L-methionine = N(7)-methylguanosine(527) in 16S rRNA + S-adenosyl-L-homocysteine
- RmsH, 16S rRNA C1402 N4-methylase RsmH (COG0275; EC 2.1.1.199): LA_RS08455 (WP_000445614.1, 334 aa)
  cytidine(1402) in 16S rRNA + S-adenosyl-L-methionine = N(4)-methylcytidine(1402) in 16S rRNA + S-adenosyl-L-homocysteine + H(+)
- RsmI, 16S rRNA C1402 (ribose-2'-O) methylase RsmI (COG0313; EC 2.1.1.198): LA_RS11965 (WP_000687475.1, 241 aa), LA_RS12345 (WP_001083567.1, 250 aa)
  cytidine(1402) in 16S rRNA + S-adenosyl-L-methionine = 2'-O-methylcytidine(1402) in 16S rRNA + S-adenosyl-L-homocysteine + H(+)
- RimM, 16S rRNA maturation factor RimM (COG0806): LA_RS09955 (WP_000159892.1, 176 aa)
- RsuA, 16S rRNA U516 or 23S rRNA U2605 pseudouridylate synthase RsuA (COG1187; EC 5.4.99.19): LA_RS09530 (WP_001053851.1, 246 aa)
  uridine(516) in 16S rRNA = pseudouridine(516) in 16S rRNA
- YbeY, 16S rRNA maturation RNase YbeY (COG0319): LA_RS06965 (WP_000995658.1, 141 aa)
Not found in this genome: RsmB (COG0144), RsmC (COG2813), IMP4 (COG2136), Nop10 (COG2260), Tsr3 (COG2042), GAR1 (COG3277), RlmE (COG0293)

Pathway or system: 16S rRNA modification.
